N(7)-methylguanine-tRNA biosynthesis in Jeotgalibaca arthritidis

Class: tRNA modification. Proteins placed by automatic annotation (unreviewed entries).

Member: tRNA (guanine(46)-N(7))-methyltransferase (EC 2.1.1.33). Genes: trmB (G7057_08760, A0A6G7KB77)
  guanosine(46) in tRNA + S-adenosyl-L-methionine = N(7)-methylguanosine(46) in tRNA + S-adenosyl-L-homocysteine [RHEA:42708]
